A KEGG organism pathway
Organism: Aliarcobacter lanthieri (Prokaryotes > Bacteria > Campylobacterota > Aliarcobacter)
Projected from a reference pathway through KEGG orthologs, so not all of it need apply to this organism.

Reaction sequence 1 (genes listed for only part of it)
Step 1: 3-Phospho-D-glycerate => 3-Phosphonooxypyruvate. 3-Phospho-D-glycerate + NAD+ <=> 3-Phosphonooxypyruvate + NADH + H+ (R01513, EC 1.1.1.95). Catalysed by D-3-phosphoglycerate dehydrogenase / 2-oxoglutarate reductase: serA (ALANTH_1990).
Step 2: 3-Phosphonooxypyruvate => O-Phospho-L-serine. Reaction R04173. No gene is listed for this step.
Step 3: O-Phospho-L-serine => L-Serine. O-Phospho-L-serine + H2O <=> L-Serine + Orthophosphate (R00582, EC 3.1.3.3). Catalysed by phosphoserine phosphatase: serB (ALANTH_0259).

Reaction sequence 2 (genes listed for only part of it)
Step 1: Formaldehyde => Glycerone. Reaction R01440. No gene is listed for this step.
Step 2: Glycerone => Glycerone phosphate. Reaction R01011. No gene is listed for this step.
Step 3: Glycerone phosphate <=> D-Fructose 1,6-bisphosphate. D-Fructose 1,6-bisphosphate <=> Glycerone phosphate + D-Glyceraldehyde 3-phosphate (R01068, EC 4.1.2.13). Catalysed by fructose-bisphosphate aldolase, class II: fbaA (ALANTH_0428).
Step 4: D-Fructose 1,6-bisphosphate => D-Fructose 6-phosphate. D-Fructose 1,6-bisphosphate + H2O <=> D-Fructose 6-phosphate + Orthophosphate (R00762, EC 3.1.3.11). Catalysed by fructose-1,6-bisphosphatase I: fbp (ALANTH_1318).

Further reactions
* Glycine => L-Serine. 5,10-Methylenetetrahydrofolate + Glycine + H2O <=> Tetrahydrofolate + L-Serine (R00945, EC 2.1.2.1). Catalysed by glycine hydroxymethyltransferase: glyA (ALANTH_1473).
* 2-Phospho-D-glycerate <=> Phosphoenolpyruvate. 2-Phospho-D-glycerate <=> Phosphoenolpyruvate + H2O (R00658, EC 4.2.1.11). Catalysed by enolase 1/2/3: eno (ALANTH_2168).
* Oxaloacetate => (S)-Malate. (S)-Malate + NAD+ <=> Oxaloacetate + NADH + H+ (R00342, EC 1.1.1.37). Catalysed by malate dehydrogenase: mdh (ALANTH_0980).
* Acetate <=> Acetyl phosphate. ATP + Acetate <=> ADP + Acetyl phosphate (R00315, EC 2.7.2.1). Catalysed by acetate kinase: ackA1 (ALANTH_0526), ackA2 (ALANTH_0528).
* Acetyl phosphate <=> Acetyl-CoA. Acetyl-CoA + Orthophosphate <=> CoA + Acetyl phosphate (R00230, EC 2.3.1.8). Catalysed by phosphate acetyltransferase: pta (ALANTH_0527).
* Acetate <=> Acetyl-CoA. ATP + Acetate + CoA <=> AMP + Diphosphate + Acetyl-CoA (R00235, EC 6.2.1.1). Catalysed by acetyl-CoA synthetase: ALANTH_1850.
* (2R)-3-Sulfolactate => 3-Sulfopyruvate. (2R)-3-Sulfolactate + NAD+ <=> 3-Sulfopyruvate + NADH + H+ (R07136, EC 1.1.1.37). Catalysed by malate dehydrogenase: mdh.
* L-Serine => 5,10-Methylenetetrahydromethanopterin. L-Serine + 5,6,7,8-Tetrahydromethanopterin <=> 5,10-Methylenetetrahydromethanopterin + Glycine + H2O (R09099, EC 2.1.2.1). Catalysed by glycine hydroxymethyltransferase: glyA.
* 2-Phospho-D-glycerate <=> 3-Phospho-D-glycerate (R01518, EC 5.4.2.12). Catalysed by 2,3-bisphosphoglycerate-independent phosphoglycerate mutase: pgm (ALANTH_1827).
* Formate => CO2. Formate + NAD+ <=> H+ + CO2 + NADH (R00519, EC 1.17.1.9). Catalysed by formate dehydrogenase major subunit: fdhN (ALANTH_1566), fdhNc (ALANTH_1581); formate dehydrogenase iron-sulfur subunit: fdhGIII1 (ALANTH_1565), fdhGIII2 (ALANTH_1580).

The pathway described above: Methane metabolism - Aliarcobacter lanthieri
KEGG pathway alan00680
Class: Metabolism > Energy metabolism
